Organism: Limihaloglobus sulfuriphilus SM-Chi-D1, genome GCF_001999965.1 (Planctomycetota); 1 of 5 orthologous groups of one pathway present.

- Apt, Adenine/guanine phosphoribosyltransferases (COG0503; EC 2.4.2.7): SMSP2_RS00320 (WP_146682046.1, 175 aa)
Not found in this genome: DeoD (COG0813), XapA (COG0005), HptA (COG0634), Hpt1 (COG2236)

Pathway or system: Purine salvage.
